Glyoxylate cycle in Fusarium mundagurra

Class: Carbohydrate metabolism. Proteins placed by automatic annotation (unreviewed entries).

Sub-pathway: (S)-malate from isocitrate
Step 2 of 2: malate synthase (EC 2.3.3.9). Genes: FMUND_3511 (A0A8H5YYX3)
  glyoxylate + acetyl-CoA + H2O = (S)-malate + CoA + H(+) [RHEA:18181]
